Organism: Celeribacter ethanolicus. Proteins placed by automatic annotation (unreviewed entries).

Sub-pathway: UDP-N-acetyl-alpha-D-glucosamine from N-acetyl-alpha-D-glucosamine 1-phosphate
Step 1 of 1: UDP-N-acetylglucosamine diphosphorylase (EC 2.7.7.23); glucosamine-1-phosphate N-acetyltransferase (EC 2.3.1.157). Genes: glmU (CEW89_07565, A0A291GBB2)
  N-acetyl-alpha-D-glucosamine 1-phosphate + UTP + H(+) = UDP-N-acetyl-alpha-D-glucosamine + diphosphate [RHEA:13509]
  alpha-D-glucosamine 1-phosphate + acetyl-CoA = N-acetyl-alpha-D-glucosamine 1-phosphate + CoA + H(+) [RHEA:13725]

Pathway: UDP-N-acetyl-alpha-D-glucosamine biosynthesis (nucleotide-sugar biosynthesis) in Celeribacter ethanolicus.
